# Protein homeostasis > proteolysis > metallopeptidase activities > aminopeptidase activities > M17-class leucyl aminopeptidase (LAP)

Organism: Chara braunii
Source: MapMan bin assignment (PLAZA 5.0)

Genes assigned to this bin (2):
- CBR_g39263
- CBR_g39264

Identifier: 19.4.5.6.3
Parent bin: Protein homeostasis > proteolysis > metallopeptidase activities > aminopeptidase activities
